MapMan bin: Photosynthesis > photophosphorylation > cyclic electron flow > PGR5-PGRL1 complex > component PGR5
Species: Lotus japonicus
Database: MapMan bin assignment (PLAZA 5.0)
Identifier: 1.1.6.1.1
Parent bin: Photosynthesis > photophosphorylation > cyclic electron flow > PGR5-PGRL1 complex

Genes assigned to this bin (1):
- Lj6g0012692
